Activation of NF-kappaB in B cells

Organism: Gallus gallus
Source: Reactome R-GGA-1169091

Inferred computationally, by protein orthology, from the curated human pathway; names of forms and residue numbers follow that pathway's proteins.

Parent pathway: Downstream signaling events of B Cell Receptor (BCR)

PMID: 10593898, 8387275, 16356855, 7862124, 16301747, 11460167, 9721103, 7809113, 17428801, 7628694, 9914500, 3129195, 7957109, 7479976, 1756723, 7575604, 18462924, 19066035, 7831327, 7479848

Steps, following the curated links (steps without a link are placed after those that make their inputs):

Reaction 1: Protein Kinase C beta (PKC-beta, PRKCB) is activated
Reaction: PRKCB [cytosol] + PS [plasma membrane] + DAG [plasma membrane] + 3 Ca2+ [cytosol] -> Activated PKC beta [plasma membrane]
Where:
  PS = 3-sn-phosphatidyl-L-serine
  DAG = 1,2-diacyl-sn-glycerol
  Activated PKC beta = complex of PRKCB, 3 Ca2+, PS, DAG
PMID: 12070292, 8387275, 12118249, 8670417
Follows, from another pathway: BLNK (SLP-65) Signalosome hydrolyzes phosphatidyinositol bisphosphate forming diacylglycerol and inositol-1,4,5-trisphosphate (in Antigen activates B Cell Receptor (BCR) leading to generation of second messengers)
Leads to: step 2

Reaction 2: PRKCB (PKC-beta) phosphorylates CARMA1
Reaction: 6 ATP [cytosol] + CARMA1 oligomer [cytosol] -> 6 ADP [cytosol] + p-CARMA1 Oligomer [plasma membrane]
Enzyme or catalyst: Activated PKC beta [plasma membrane], protein serine/threonine kinase activity (active unit: PRKCB) (EC 2.7.11.-)
Where:
  CARMA1 oligomer = complex of 2 CARD11
  p-CARMA1 Oligomer = complex of 2 phospho-CARD11 {O-phospho-L-serine at 559, O-phospho-L-serine at 644, O-phospho-L-serine at 652}
PMID: 16356855
Leads to: step 3

Reaction 3: Formation of CBM Complex
Reaction: p-CARMA1 Oligomer [plasma membrane] + 2 phospho-BCL10 [cytosol] + 2 PCASP1 [cytosol] -> p-CARMA1:MALT1:p-BCL10 [plasma membrane]
Where:
  phospho-BCL10: with phosphorylated residue
  p-CARMA1:MALT1:p-BCL10 = complex of p-CARMA1 Oligomer, 2 phospho-BCL10, 2 PCASP1
PMID: 16356855, 17428801, 14695475

Reaction 4: Ubiquitinated IkB is degraded
Reaction: NF-kappaB p50,p65,c-Rel:ub-p-IKB -> 3 ubiquitin + NF-kappaB p50,p65,c-Rel dimer
Location: cytosol
Enzyme or catalyst: 26S proteasome, endopeptidase activity
Where:
  NF-kappaB p50,p65,c-Rel:ub-p-IKB = any of NF-KappaB p50:p50:ub-p-IKBA, NF-kappaB p50:c-Rel:ub-p-IKB, NF-kappaB p50:p65:ub-p-IKB
  NF-KappaB p50:p50:ub-p-IKBA = complex of NF-kappaB p50:p50, phospho-NFKBIA {O-phospho-L-serine at 32, O-phospho-L-serine at 36, ubiquitinylated lysine at 21, ubiquitinylated lysine at 22}
  NF-kappaB p50:p50 = complex of 2 NFKB1(1-433)
  NF-kappaB p50:c-Rel:ub-p-IKB = complex of NF-kappaB p50:c-Rel, ub-p-IKB alpha,beta,epsilon
  NF-kappaB p50:c-Rel = complex of NFKB1(1-433), REL
  ub-p-IKB alpha,beta,epsilon = any of phospho-NFKBIA {O-phospho-L-serine at 32, O-phospho-L-serine at 36, ubiquitinylated lysine at 21, ubiquitinylated lysine at 22}, phospho-NFKBIB {O-phospho-L-serine at 19, O-phospho-L-serine at 23, ubiquitinylated lysine}
  NF-kappaB p50:p65:ub-p-IKB = complex of NFKB1(1-433):RELA, ub-p-IKB alpha,beta,epsilon
  NFKB1(1-433):RELA = complex of RELA, NFKB1(1-433)
  ubiquitin = any of UBA52(1-76), ubiquitin (RPS27A), RPS27A(1-76)
  NF-kappaB p50,p65,c-Rel dimer = any of NF-kappaB p50:c-Rel, NF-kappaB p50:p50, NFKB1(1-433):RELA, NF-kappaB p65:p65
  NF-kappaB p65:p65 = complex of 2 RELA
  26S proteasome = complex of 19S regulatory particle, 20S core particle
  19S regulatory particle = complex of 19S RP base, 19S RP lid
  19S RP base = complex of PSMC4:PSMC5, PSMC3:PSMC6, PSMD1, PSMC2:PSMC1:PSMD2, ADRM1
  PSMC4:PSMC5 = complex of Ghost homologue of PSMC4, PSMC5
  PSMC3:PSMC6 = complex of PSMC3, PSMC6
  PSMC2:PSMC1:PSMD2 = complex of PSMC2:PSMC1, PSMD2
  PSMC2:PSMC1 = complex of PSMC2 (RCJMB04_2j13), PSMC1
  19S RP lid = complex of 19S RP lid particle 2, PSMD8
  19S RP lid particle 2 = complex of 19S RP Lid Module 1, 19S RP lid particle 3
  19S RP Lid Module 1 = complex of PSMD7:PSMD12:PSMD13:PSMD14, PSMD11
  PSMD7:PSMD12:PSMD13:PSMD14 = complex of PSMD7, PSMD12, PSMD13, PSMD14
  19S RP lid particle 3 = complex of PSMD3, Ghost homologue of SEM1, PSMD6
  20S core particle = complex of 2 20S CP outer ring, 2 20S CP inner ring
  20S CP outer ring = complex of PSMA7, PSMA2, PSMA3 (RCJMB04_6b22), PSMA6, PSMA5, PSMA1, Ghost homologue of PSMA4
  20S CP inner ring = complex of Ghost homologue of PSMB3, PSMB1, cpsmb7, Ghost homologue of PSMB6, Ghost homologue of PSMB5, Ghost homologue of PSMB2, PSMB4
PMID: 7479976, 7957109, 7575604, 7862124, 7809113, 7831327, 7479848, 7628694
Leads to: step 5

Reaction 5: NF-kappaB translocates from the cytosol to the nucleus
Reaction: NF-kappaB p50,p65,c-Rel dimer [cytosol] -> NF-kappaB p50,p65,c-Rel dimer [nucleoplasm]
PMID: 3129195, 1756723, 18462924, 19066035

Reaction 6: Activated IKK phosphorylates I-kappaB
Reaction: NF-kappa-B p50,p65,c-Rel:IKB + 2 ATP -> 2 ADP + NF-kappa-B p50,p65,c-Rel:p-IKB
Location: cytosol
Enzyme or catalyst: CHUK:p-S177,S181-IKBKB:IKBKG, protein serine/threonine kinase activity (EC 2.7.11.-)
Where:
  NF-kappa-B p50,p65,c-Rel:IKB = any of NF-KappaB p50:p50:IKBA, NF-kappaB p50:c-Rel:IkB, NF-kappaB p50:p65:IKB, NF-kappaB p65:p65:IKB
  NF-KappaB p50:p50:IKBA = complex of NFKBIA, NF-kappaB p50:p50
  NF-kappaB p50:c-Rel:IkB = complex of NF-kappaB p50:c-Rel, IkB
  IkB = any of NFKBIA, NFKBIB
  NF-kappaB p50:p65:IKB = complex of NFKB1(1-433):RELA, IkB
  NF-kappaB p65:p65:IKB = complex of IkB, NF-kappaB p65:p65
  NF-kappa-B p50,p65,c-Rel:p-IKB = any of NF-KappaB p50:p50:p-IKBA, NF-kappaB p50:c-Rel:p-IKB, NF-kappaB p50:p65:p-IKB, NF-kappaB p65:p65:p-IKB
  NF-KappaB p50:p50:p-IKBA = complex of NF-kappaB p50:p50, phospho-NFKBIA {O-phospho-L-serine at 32, O-phospho-L-serine at 36}
  NF-kappaB p50:c-Rel:p-IKB = complex of NF-kappaB p50:c-Rel, Phospho-NF-kappaB Inhibitor
  Phospho-NF-kappaB Inhibitor = any of phospho-NFKBIA {O-phospho-L-serine at 32, O-phospho-L-serine at 36}, phospho-NFKBIB {O-phospho-L-serine at 19, O-phospho-L-serine at 23}
  NF-kappaB p50:p65:p-IKB = complex of Phospho-NF-kappaB Inhibitor, NFKB1(1-433):RELA
  NF-kappaB p65:p65:p-IKB = complex of Phospho-NF-kappaB Inhibitor, NF-kappaB p65:p65
  CHUK:p-S177,S181-IKBKB:IKBKG = complex of p-S177,S181-IKBKB, CWF19L1, IKBKG
  p-S177,S181-IKBKB: with O-phospho-L-serine at 177, O-phospho-L-serine at 181
PMID: 9914500, 10593898, 9135156, 9721103, 9315679

Genes (39): ADRM1, BCL10, CARD11, CWF19L1, IKBKB, IKBKG, NFKB1, NFKBIA, NFKBIB, PCASP1, PRKCB, PSMA1, PSMA2, PSMA5, PSMA6, PSMA7, PSMB1, PSMB4, PSMC1, PSMC3, PSMC5, PSMC6, PSMD1, PSMD11, PSMD12, PSMD13, PSMD14, PSMD2, PSMD3, PSMD6, PSMD7, PSMD8, RCJMB04_2j13, RCJMB04_6b22, REL, RELA, RPS27A, UBA52, cpsmb7